Organism: Zea mays NC350
Source: MaizeGDB_E2P2_NC350 E2P2 pathway table (computationally predicted pathway/genome database)

Steps:
1. UDP-α-D-galactose + myo-inositol => H+ + galactinol + UDP (EC 2.4.1.123)
   enzyme: inositol 3-alpha-galactosyltransferase, encoded by Zm00036ab015550, Zm00036ab341330, Zm00036ab406240
2. galactinol + sucrose => myo-inositol + raffinose (EC 2.4.1.82)
   enzyme: galactinol--sucrose galactosyltransferase, encoded by Zm00036ab063770, Zm00036ab081830, Zm00036ab081840, Zm00036ab126010, Zm00036ab290440, Zm00036ab312530
3. galactinol + raffinose => myo-inositol + stachyose (EC 2.4.1.67)
   no enzyme is linked to this step in the database

Genes (9): Zm00036ab015550, Zm00036ab341330, Zm00036ab406240, Zm00036ab063770, Zm00036ab081830, Zm00036ab081840, Zm00036ab126010, Zm00036ab290440, Zm00036ab312530

The pathway described above is: stachyose biosynthesis

Identifier: PWY-5337
Synonyms: raffinose biosynthesis
Pathway class: Oligosaccharide Biosynthesis
Evidence in the reference record: experimental
References: PMID 10334866, 11115877, 11846875, 15474032

Summary (from the reference record of this pathway):
General Information: Stachyose and raffinose are two members of the so-called 'raffinose series' of sucrosyl oligosaccharides (also known as raffinose family oligosaccharides, RFOs). Sucrosyl oligosaccharides represent a large portion of primary oligosaccharides in plants (defined as oligosaccharides synthesized by the action of a glycosyl transferase that mediates the transfer of a glycopyranosyl residue to either the glucopyranosyl or fructofuranosyl moiety of sucrose. They are differentiated from secondary oligosaccharides which are generated by the hydrolysis of higher oligosaccharides, polysaccharides or heterosides. For review, see ). Members of the raffinose series occur at least in traces in each plant family; it is one of the most widespread sucrosyl oligosaccharide series in flowering plants and might even be ubiquitous (see for review). This series comprises raffinose, stachyose, verbascose,ajugose (see also ajugose biosynthesis I (galactinol-dependent)) as well as several other compounds with a higher degree of polymerization (DP; the highest is a nonasaccharide; none of these higher-DP oligosaccharides in the series have not yet been named). The sugars of this series consist of α1,6-linked chains of D-galactose attached to the 6-glucosyl position of sucrose. They are synthesized in leaves, roots and tubers. Raffinose is usually found in all parts of the plants including seeds, unless another sucrosyl oligosaccharide series prevails. Stachyose is often the main oligosaccharide in storage organs although variations occur between species. Functionally, these soluble carbohydrates are used for carbon transport and storage by the plant, although they have also been reported as possibly acting as protective agents during maturation of drying seeds and during cold stress [PMID 12223781, 11115899]. Sugars of this series have long been considered as undesirable non-digestible factors that promote flatulence. Recently, however, it has been suggested that they might have beneficial effects on the gut microflora. Moreover, they have been suggested for non-food applications (organ preservation) [PMID 11308150]. Enzymes of the pathway: The first step of the biosynthesis starts with the formation of the unusual galactosyl donor galactinol. The enzyme allowing the formation of this compound is galactinol synthase, which catalyzes the transfer of a galactosyl residue from UDP-galactose onto myo-inositol [UDP-galactose:myo-inositol (1-α-D) galactosyltransferase]. Several enzymes with this activity have been characterized and purified. The only known function of galactinol is in the biosynthesis of RFOs; it has therefore been postulated that galactinol synthase might be the committed and regulatory step for the synthesis of these compounds. The following step consists in the transfer of galactosyl units from galactinol to sucrose to form raffinose, the first RFO of the series. The enzyme catalyzing this reaction is known as raffinose synthase (galactinol:sucrose 6-galactosyltransferase). Stachyose is formed by the additional incorporation of a galactosyl unit to raffinose by a stachyose synthase (galactinol:raffinose 6-galactosyltransferase).
